# Cell cycle organisation > mitosis and meiosis > sister chromatid separation > cohesin loading > SCC2-SCC4 adherin complex > adherin (SCC2)

Organism: Zea mays
Source: MapMan bin assignment (PLAZA 5.0)

Genes assigned to this bin (2):
- LOC103631880 (sister chromatid cohesion protein SCC2)
- LOC103648287 (sister chromatid cohesion protein SCC2)

Identifier: 13.3.4.2.1.1
Parent bin: Cell cycle organisation > mitosis and meiosis > sister chromatid separation > cohesin loading > SCC2-SCC4 adherin complex
